Glycine biosynthesis in Gottschalkia purinilytica

Class: Amino-acid biosynthesis. Proteins placed by automatic annotation (unreviewed entries).

Sub-pathway: glycine from L-serine
Step 1 of 1: glycine hydroxymethyltransferase (EC 2.1.2.1). Genes: glyA (CLPU_5c00170, A0A0L0WBJ4)
  (6R)-5,10-methylene-5,6,7,8-tetrahydrofolate + glycine + H2O = (6S)-5,6,7,8-tetrahydrofolate + L-serine [RHEA:15481]
